Spermidine biosynthesis in Streptomyces griseofuscus

Class: Amine and polyamine biosynthesis. Proteins placed by automatic annotation (unreviewed entries).

Sub-pathway: spermidine from putrescine
Step 1 of 1: spermidine synthase (EC 2.5.1.16). Genes: speE (CQW44_11005, A0A3R8WVQ0)
  S-adenosyl 3-(methylsulfanyl)propylamine + putrescine = S-methyl-5'-thioadenosine + spermidine + H(+) [RHEA:12721]
